MapMan bin: RNA biosynthesis > RNA polymerase II-dependent transcription > transcription co-activation > MEDIATOR complex > head module > component MED18
Species: Zea mays
Database: MapMan bin assignment (MapMan store resource 537)
Identifier: 15.3.4.4.1.5
Parent bin: RNA biosynthesis > RNA polymerase II-dependent transcription > transcription co-activation > MEDIATOR complex > head module

Genes assigned to this bin (1):
- LOC100217154 (mediator of RNA polymerase II transcription subunit 18)
